16S rRNA modification in Dinoroseobacter shibae DFL 12 DSM 16493

Genome GCF_000018145.1 (Alphaproteobacteria); 12 of 16 orthologous groups present.

- RsmA, 16S rRNA A1518 and A1519 N6-dimethyltransferase RsmA/KsgA/DIM1 (COG0030; EC 2.1.1.182): DSHI_RS06050 (WP_012177857.1, 280 aa)
  adenosine(1518)/adenosine(1519) in 16S rRNA + 4 S-adenosyl-L-methionine = N(6)-dimethyladenosine(1518)/N(6)-dimethyladenosine(1519) in 16S rRNA + 4 S-adenosyl-L-homocysteine + 4 H(+)
- RsmB, 16S rRNA C967 or C1407 C5-methylase, RsmB/RsmF family (COG0144; EC 2.1.1.176): DSHI_RS08375 (WP_012178317.1, 392 aa), DSHI_RS15390 (WP_012179694.1, 443 aa)
  cytidine(967) in 16S rRNA + S-adenosyl-L-methionine = 5-methylcytidine(967) in 16S rRNA + S-adenosyl-L-homocysteine + H(+)
- RsmC, 16S rRNA G1207 or 23S rRNA G1835 methylase RsmC/RlmG (COG2813; EC 2.1.1.172;EC 2.1.1.174): DSHI_RS03435 (WP_012177349.1, 333 aa)
  guanosine(1207) in 16S rRNA + S-adenosyl-L-methionine = N(2)-methylguanosine(1207) in 16S rRNA + S-adenosyl-L-homocysteine + H(+); guanosine(1835) in 23S rRNA + S-adenosyl-L-methionine = N(2)-methylguanosine(1835) in 23S rRNA + S-adenosyl-L-homocysteine + H(+)
- RsmD, 16S rRNA G966 N2-methylase RsmD (COG0742; EC 2.1.1.171): DSHI_RS00570 (WP_012176797.1, 185 aa)
  guanosine(966) in 16S rRNA + S-adenosyl-L-methionine = N(2)-methylguanosine(966) in 16S rRNA + S-adenosyl-L-homocysteine + H(+)
- RsmE, 16S rRNA U1498 N3-methylase RsmE (COG1385; EC 2.1.1.193): DSHI_RS15710 (WP_044029002.1, 245 aa)
  uridine(1498) in 16S rRNA + S-adenosyl-L-methionine = N(3)-methyluridine(1498) in 16S rRNA + S-adenosyl-L-homocysteine + H(+)
- RsmG, 16S rRNA G527 N7-methylase RsmG (COG0357; EC 2.1.1.170): DSHI_RS21880 (WP_012180113.1, 195 aa)
  guanosine(527) in 16S rRNA + S-adenosyl-L-methionine = N(7)-methylguanosine(527) in 16S rRNA + S-adenosyl-L-homocysteine
- RmsH, 16S rRNA C1402 N4-methylase RsmH (COG0275; EC 2.1.1.199): DSHI_RS12585 (WP_012179139.1, 333 aa)
  cytidine(1402) in 16S rRNA + S-adenosyl-L-methionine = N(4)-methylcytidine(1402) in 16S rRNA + S-adenosyl-L-homocysteine + H(+)
- RsmI, 16S rRNA C1402 (ribose-2'-O) methylase RsmI (COG0313; EC 2.1.1.198): DSHI_RS14370 (WP_012179492.1, 284 aa)
  cytidine(1402) in 16S rRNA + S-adenosyl-L-methionine = 2'-O-methylcytidine(1402) in 16S rRNA + S-adenosyl-L-homocysteine + H(+)
- RimM, 16S rRNA maturation factor RimM (COG0806): DSHI_RS01730 (WP_012177023.1, 166 aa)
- RsuA, 16S rRNA U516 or 23S rRNA U2605 pseudouridylate synthase RsuA (COG1187; EC 5.4.99.19): DSHI_RS14165 (WP_012179451.1, 322 aa), DSHI_RS14755 (WP_012179569.1, 178 aa)
  uridine(516) in 16S rRNA = pseudouridine(516) in 16S rRNA
- YbeY, 16S rRNA maturation RNase YbeY (COG0319): DSHI_RS05200 (WP_012177688.1, 181 aa)
- RlmE, 16S rRNA U1369 methylase RlmE/FtsJ (COG0293): DSHI_RS08510 (WP_044027698.1, 243 aa)
Not found in this genome: IMP4 (COG2136), Nop10 (COG2260), Tsr3 (COG2042), GAR1 (COG3277)
